A KEGG organism pathway
Organism: Porifericola rhodea (Prokaryotes > Bacteria > Bacteroidota > Porifericola)
Derived from the reference map by orthology, which does not show that the pathway is active here.

Reaction sequence 1:
1) D-Galactose <=> alpha-D-Galactose (R10619, EC 5.1.3.3). Catalysed by aldose 1-epimerase: PZB74_09490.
2) alpha-D-Galactose => alpha-D-Galactose 1-phosphate. ATP + alpha-D-Galactose <=> ADP + alpha-D-Galactose 1-phosphate (R01092, EC 2.7.1.6). Catalysed by galactokinase: PZB74_07020, PZB74_17230.
3) alpha-D-Galactose 1-phosphate + UDP-glucose <=> UDP-alpha-D-galactose + D-Glucose 1-phosphate. UDP-glucose + alpha-D-Galactose 1-phosphate <=> D-Glucose 1-phosphate + UDP-alpha-D-galactose (R00955, EC 2.7.7.12). Catalysed by UDPglucose--hexose-1-phosphate uridylyltransferase: PZB74_07015.
4) UDP-alpha-D-galactose <=> UDP-glucose. UDP-glucose <=> UDP-alpha-D-galactose (R00291, EC 5.1.3.2). Catalysed by UDP-glucose 4-epimerase: PZB74_00350, PZB74_00385, galE (PZB74_08395).

Further reactions:
* D-Galactonate => 2-Dehydro-3-deoxy-D-galactonate. D-Galactonate <=> 2-Dehydro-3-deoxy-D-galactonate + H2O (R03033, EC 4.2.1.6). Catalysed by galactonate dehydratase: PZB74_21065.
* 2-Dehydro-3-deoxy-D-galactonate => 2-Dehydro-3-deoxy-6-phospho-D-galactonate. ATP + 2-Dehydro-3-deoxy-D-galactonate <=> ADP + 2-Dehydro-3-deoxy-6-phospho-D-galactonate (R03387, EC 2.7.1.58). Catalysed by 2-dehydro-3-deoxygalactonokinase: PZB74_19570.
* D-Tagatose 6-phosphate <=> D-Tagatose 1,6-bisphosphate. D-Tagatose 6-phosphate + ATP <=> D-Tagatose 1,6-bisphosphate + ADP (R03236, EC 2.7.1.11). Catalysed by 6-phosphofructokinase 1: pfkA (PZB74_21205); 6-phosphofructokinase 2: PZB74_09415.
* D-Tagatose 6-phosphate <=> D-Tagatose 1,6-bisphosphate. CTP + D-Tagatose 6-phosphate <=> CDP + D-Tagatose 1,6-bisphosphate (R03237, EC 2.7.1.11). Catalysed by 6-phosphofructokinase 1: pfkA; 6-phosphofructokinase 2: PZB74_09415.
* D-Tagatose 6-phosphate <=> D-Tagatose 1,6-bisphosphate. UTP + D-Tagatose 6-phosphate <=> UDP + D-Tagatose 1,6-bisphosphate (R03238, EC 2.7.1.11). Catalysed by 6-phosphofructokinase 1: pfkA; 6-phosphofructokinase 2: PZB74_09415.
* D-Tagatose 6-phosphate <=> D-Tagatose 1,6-bisphosphate. ITP + D-Tagatose 6-phosphate <=> IDP + D-Tagatose 1,6-bisphosphate (R03239, EC 2.7.1.11). Catalysed by 6-phosphofructokinase 1: pfkA; 6-phosphofructokinase 2: PZB74_09415.
* Lactose => alpha-D-Glucose + D-Galactose. Lactose + H2O <=> alpha-D-Glucose + D-Galactose (R01678, EC 3.2.1.23). Catalysed by beta-galactosidase: PZB74_03875.
* alpha-D-Glucose <=> alpha-D-Glucose 6-phosphate. ATP + alpha-D-Glucose <=> ADP + alpha-D-Glucose 6-phosphate (R01786, EC 2.7.1.2). Catalysed by glucokinase: PZB74_05540.
* Galactan => D-Galactose. Galactan + H2O <=> D-Galactose + Galactan (R01105, EC 3.2.1.23). Catalysed by beta-galactosidase: PZB74_03875.
* D-Glucose 1-phosphate <=> UDP-glucose. UTP + D-Glucose 1-phosphate <=> Diphosphate + UDP-glucose (R00289, EC 2.7.7.9). Catalysed by UTP--glucose-1-phosphate uridylyltransferase: galU (PZB74_07535).
* D-Glucose 1-phosphate <=> alpha-D-Glucose 6-phosphate (R00959, EC 5.4.2.2). Catalysed by phosphoglucomutase: PZB74_10270.

Name of this pathway: Galactose metabolism - Porifericola rhodea
KEGG pathway prho00052
Class: Metabolism > Carbohydrate metabolism

Modules complete in this genome:
* Galactose degradation, Leloir pathway, galactose => alpha-D-glucose-1P (M00632)
* UDP-Gal biosynthesis, Gal => UDP-Gal (M00554)
